Protein glycosylation in Actinoplanes utahensis

Class: Protein modification. Proteins placed by automatic annotation (unreviewed entries).

Other members. Genes: MB27_40120 (A0A0A6UE98)
